Peptidoglycan biosynthesis in Microbacterium mitrae

Class: Cell wall biogenesis. Proteins placed by automatic annotation (unreviewed entries).

Member: D-alanine--D-alanine ligase (EC 6.3.2.4). Genes: ddl (FVP60_02130, A0A5C8HQM0)
  2 D-alanine + ATP = D-alanyl-D-alanine + ADP + phosphate + H(+) [RHEA:11224]
Member: UDP-N-acetylmuramate dehydrogenase (EC 1.3.1.98). Genes: murB (FVP60_11845, A0A5C8HM11)
  UDP-N-acetyl-alpha-D-muramate + NADP(+) = UDP-N-acetyl-3-O-(1-carboxyvinyl)-alpha-D-glucosamine + NADPH + H(+) [RHEA:12248]
Member: glutamate racemase (EC 5.1.1.3). Genes: murI (FVP60_02625, A0A5C8HSA5)
  L-glutamate = D-glutamate [RHEA:12813]
Member: UDP-N-acetylmuramoyl-L-alanine--D-glutamate ligase (EC 6.3.2.9). Genes: murD (FVP60_08850, A0A5C8HMK4)
  UDP-N-acetyl-alpha-D-muramoyl-L-alanine + D-glutamate + ATP = UDP-N-acetyl-alpha-D-muramoyl-L-alanyl-D-glutamate + ADP + phosphate + H(+) [RHEA:16429]
Member: UDP-N-acetylglucosamine 1-carboxyvinyltransferase (EC 2.5.1.7). Genes: murA (FVP60_02145, A0A5C8HNU3)
  phosphoenolpyruvate + UDP-N-acetyl-alpha-D-glucosamine = UDP-N-acetyl-3-O-(1-carboxyvinyl)-alpha-D-glucosamine + phosphate [RHEA:18681]
Member: UDP-N-acetylmuramate--L-alanine ligase (EC 6.3.2.8). Genes: murC (FVP60_08870, A0A5C8HME5)
  UDP-N-acetyl-alpha-D-muramate + L-alanine + ATP = UDP-N-acetyl-alpha-D-muramoyl-L-alanine + ADP + phosphate + H(+) [RHEA:23372]
Member: UDP-N-acetylmuramoyl-tripeptide--D-alanyl-D-alanine ligase (EC 6.3.2.10). Genes: murF (FVP60_08840, A0A5C8HMS8)
  D-alanyl-D-alanine + UDP-N-acetyl-alpha-D-muramoyl-L-alanyl-gamma-D-glutamyl-meso-2,6-diaminopimelate + ATP = UDP-N-acetyl-alpha-D-muramoyl-L-alanyl-gamma-D-glutamyl-meso-2,6-diaminopimeloyl-D-alanyl-D-alanine + ADP + phosphate + H(+) [RHEA:28374]
Member: phospho-N-acetylmuramoyl-pentapeptide-transferase (EC 2.7.8.13). Genes: mraY (FVP60_08845, A0A5C8HMT3)
  UDP-N-acetyl-alpha-D-muramoyl-L-alanyl-gamma-D-glutamyl-meso-2,6-diaminopimeloyl-D-alanyl-D-alanine + di-trans,octa-cis-undecaprenyl phosphate = di-trans,octa-cis-undecaprenyl diphospho-N-acetyl-alpha-D-muramoyl-L-alanyl-D-glutamyl-meso-2,6-diaminopimeloyl-D-alanyl-D-alanine + UMP [RHEA:28386]
Member: undecaprenyldiphospho-muramoylpentapeptide beta-N-acetylglucosaminyltransferase (EC 2.4.1.227). Genes: murG (FVP60_08860, A0A5C8HQA3)
  di-trans,octa-cis-undecaprenyl diphospho-N-acetyl-alpha-D-muramoyl-L-alanyl-D-glutamyl-meso-2,6-diaminopimeloyl-D-alanyl-D-alanine + UDP-N-acetyl-alpha-D-glucosamine = di-trans,octa-cis-undecaprenyl diphospho-[N-acetyl-alpha-D-glucosaminyl-(1->4)]-N-acetyl-alpha-D-muramoyl-L-alanyl-D-glutamyl-meso-2,6-diaminopimeloyl-D-alanyl-D-alanine + UDP + H(+) [RHEA:31227]
Other members. Genes: murE (FVP60_12060, A0A5C8HK86), FVP60_07875 (A0A5C8HPT3), FVP60_04320 (A0A5C8HPX7)
